Organism: Ferrovibrio terrae. Proteins placed by automatic annotation (unreviewed entries).

Sub-pathway: (S)-3-hydroxy-3-methylglutaryl-CoA from (R)-mevalonate
Step 1 of 1: hydroxymethylglutaryl-CoA reductase (EC 1.1.1.88). Genes: FNB15_08915 (A0A516H7J2)
  (R)-mevalonate + 2 NAD(+) + CoA = (3S)-3-hydroxy-3-methylglutaryl-CoA + 2 NADH + 2 H(+) [RHEA:14833]

Pathway: (R)-mevalonate degradation (metabolic intermediate metabolism) in Ferrovibrio terrae.
